Prephenate biosynthesis in Paraglaciecola polaris LMG 21857

Class: Metabolic intermediate biosynthesis. Proteins placed by automatic annotation (unreviewed entries).

Sub-pathway: prephenate from chorismate
Step 1 of 1: chorismate mutase (EC 5.4.99.5); prephenate dehydratase (EC 4.2.1.51). Genes: pheA (GPLA_0561, K6ZRJ9)
  chorismate = prephenate [RHEA:13897]
  prephenate + H(+) = 3-phenylpyruvate + CO2 + H2O [RHEA:21648]

Not placed at a step:
Other members. Genes: tyrA (GPLA_0563, K7A7N4)
